Tp4g01590 targets
Thellungiella parvula, PlantRegMap

Method: promoter scan with the factor's binding motif, no further support

Genes with the motif in their promoter (399):
Tp1g00720, Tp1g01260, Tp1g01320, Tp1g01740, Tp1g02090, Tp1g02600, Tp1g03350, Tp1g03430, Tp1g03890, Tp1g04270, Tp1g04510, Tp1g04630, Tp1g04850, Tp1g04870, Tp1g06900, Tp1g07540, Tp1g08460, Tp1g08480, Tp1g09980, Tp1g10670, Tp1g11500, Tp1g11560, Tp1g11930, Tp1g12700, Tp1g12850,
Tp1g13320, Tp1g13350, Tp1g13710, Tp1g14130, Tp1g14160, Tp1g14430, Tp1g14470, Tp1g14710, Tp1g14860, Tp1g16700, Tp1g17300, Tp1g17550, Tp1g17960, Tp1g18100, Tp1g18260, Tp1g18320, Tp1g19300, Tp1g19470, Tp1g21350, Tp1g22600, Tp1g22610, Tp1g22660, Tp1g23670, Tp1g23700, Tp1g23740,
Tp1g23950, Tp1g24170, Tp1g24310, Tp1g25270, Tp1g26240, Tp1g26420, Tp1g27650, Tp1g28190, Tp1g28400, Tp1g28430, Tp1g28740, Tp1g29370, Tp1g29490, Tp1g29900, Tp1g34460, Tp1g34740, Tp1g36480, Tp1g38050, Tp1g38120, Tp1g38230, Tp1g39500, Tp1g41040, Tp1g41540, Tp1g41700, Tp2g00110,
Tp2g00210, Tp2g00460, Tp2g00880, Tp2g00970, Tp2g01860, Tp2g03440, Tp2g03760, Tp2g04030, Tp2g04160, Tp2g05130, Tp2g05580, Tp2g06230, Tp2g08870, Tp2g09810, Tp2g10340, Tp2g11260, Tp2g11640, Tp2g12330, Tp2g12480, Tp2g12600, Tp2g13090, Tp2g14090, Tp2g14390, Tp2g15270, Tp2g15670,
Tp2g15960, Tp2g16480, Tp2g16770, Tp2g17200, Tp2g18550, Tp2g18590, Tp2g19780, Tp2g21230, Tp2g21690, Tp2g21750, Tp2g22640, Tp2g23090, Tp2g25400, Tp2g25780, Tp2g26380, Tp2g26640, Tp2g27190, Tp2g27290, Tp2g27640, Tp2g27700, Tp2g27830, Tp2g29100, Tp2g29690, Tp2g29700, Tp2g29900,
Tp2g30760, Tp3g01960, Tp3g02130, Tp3g02690, Tp3g03150, Tp3g03860, Tp3g03960, Tp3g04390, Tp3g04620, Tp3g04860, Tp3g05430, Tp3g05820, Tp3g05840, Tp3g06250, Tp3g06450, Tp3g06590, Tp3g07130, Tp3g07610, Tp3g08640, Tp3g08960, Tp3g09600, Tp3g09650, Tp3g09830, Tp3g10210, Tp3g10490,
Tp3g10660, Tp3g11000, Tp3g11130, Tp3g11140, Tp3g11250, Tp3g11500, Tp3g11550, Tp3g12010, Tp3g12420, Tp3g13080, Tp3g13170, Tp3g13470, Tp3g13890, Tp3g14890, Tp3g14930, Tp3g14940, Tp3g15490, Tp3g17220, Tp3g18090, Tp3g18280, Tp3g18290, Tp3g18680, Tp3g19500, Tp3g20260, Tp3g20570,
Tp3g21530, Tp3g23210, Tp3g25300, Tp3g30310, Tp3g30320, Tp3g30460, Tp3g31090, Tp3g31530, Tp3g31790, Tp3g32870, Tp3g33400, Tp3g33790, Tp4g01390, Tp4g01410, Tp4g02320, Tp4g02750, Tp4g04460, Tp4g05090, Tp4g05700, Tp4g05810, Tp4g07000, Tp4g08170, Tp4g08370, Tp4g10860, Tp4g11300,
Tp4g13140, Tp4g13490, Tp4g13600, Tp4g13880, Tp4g13970, Tp4g14600, Tp4g14850, Tp4g15120, Tp4g15280, Tp4g17000, Tp4g17570, Tp4g17970, Tp4g18760, Tp4g18960, Tp4g20460, Tp4g22330, Tp4g22610, Tp4g23010, Tp4g23590, Tp4g25530, Tp4g25610, Tp4g28440, Tp4g28800, Tp5g00390, Tp5g01540,
Tp5g01600, Tp5g01610, Tp5g03070, Tp5g03810, Tp5g03900, Tp5g04100, Tp5g04210, Tp5g04670, Tp5g05650, Tp5g05740, Tp5g05880, Tp5g06490, Tp5g06830, Tp5g07710, Tp5g07810, Tp5g08400, Tp5g08500, Tp5g08600, Tp5g08730, Tp5g10040, Tp5g10120, Tp5g10200, Tp5g10210, Tp5g12230, Tp5g12760,
Tp5g14020, Tp5g14080, Tp5g14420, Tp5g14430, Tp5g15050, Tp5g17450, Tp5g18550, Tp5g20640, Tp5g20750, Tp5g21090, Tp5g21310, Tp5g22810, Tp5g23450, Tp5g24050, Tp5g24150, Tp5g25850, Tp5g26520, Tp5g26970, Tp5g28210, Tp5g29130, Tp5g30140, Tp5g30760, Tp5g31540, Tp5g32710, Tp5g32870,
Tp5g33200, Tp5g33690, Tp5g33700, Tp5g35230, Tp5g35510, Tp5g35690, Tp6g00230, Tp6g01950, Tp6g02050, Tp6g02150, Tp6g02520, Tp6g03630, Tp6g03840, Tp6g04080, Tp6g05380, Tp6g06870, Tp6g07530, Tp6g08470, Tp6g09020, Tp6g09510, Tp6g11860, Tp6g11930, Tp6g12340, Tp6g13550, Tp6g13560,
Tp6g13640, Tp6g14090, Tp6g14680, Tp6g14770, Tp6g15050, Tp6g15880, Tp6g16260, Tp6g16300, Tp6g16490, Tp6g17030, Tp6g17440, Tp6g17760, Tp6g18180, Tp6g19010, Tp6g19870, Tp6g20250, Tp6g20490, Tp6g22150, Tp6g22370, Tp6g22850, Tp6g22960, Tp6g23210, Tp6g24830, Tp6g24920, Tp6g26340,
Tp6g27080, Tp6g27820, Tp6g28700, Tp6g28750, Tp6g30280, Tp6g30520, Tp6g30770, Tp6g31890, Tp6g32030, Tp6g32670, Tp6g32710, Tp6g34240, Tp6g34660, Tp6g35240, Tp6g35300, Tp6g35530, Tp6g36120, Tp6g36150, Tp6g36350, Tp6g36690, Tp6g36850, Tp6g37590, Tp6g38100, Tp6g38110, Tp6g38490,
Tp6g38770, Tp6g39350, Tp6g39400, Tp6g39720, Tp6g40160, Tp6g40440, Tp6g40660, Tp7g00230, Tp7g00240, Tp7g00420, Tp7g02070, Tp7g02760, Tp7g04290, Tp7g07190, Tp7g07410, Tp7g08810, Tp7g12340, Tp7g13440, Tp7g13800, Tp7g17830, Tp7g17840, Tp7g19230, Tp7g19350, Tp7g20270, Tp7g20350,
Tp7g20390, Tp7g21330, Tp7g21380, Tp7g21680, Tp7g23110, Tp7g23310, Tp7g23500, Tp7g24260, Tp7g25500, Tp7g25570, Tp7g26430, Tp7g26710, Tp7g27020, Tp7g28080, Tp7g28510, Tp7g29700, Tp7g31350, Tp7g31360, Tp7g31740, Tp7g32020, Tp7g32590, Tp7g32990, Tp7g33100, Tp7g35060
